Organism: Musa acuminata
Source: MapMan bin assignment (PLAZA 5.0)

Cuticular lipid formation (47):
Ma01_g02100, Ma01_g09200, Ma01_g13710, Ma02_g10330, Ma02_g13310, Ma02_g15430, Ma02_g18170, Ma03_g00900, Ma03_g13240, Ma03_g16670, Ma03_g18090, Ma03_g18550, Ma03_g18650, Ma03_g20310, Ma03_g33500, Ma04_g08220, Ma04_g08230, Ma04_g15300, Ma04_g21730, Ma04_g23880, Ma04_g31950, Ma04_g32860, Ma04_g33700, Ma04_g35920, Ma04_g36940,
Ma05_g12190, Ma05_g17670, Ma05_g21840, Ma06_g08320, Ma06_g20620, Ma06_g30320, Ma06_g35740, Ma06_g36010, Ma08_g22310, Ma08_g30010, Ma09_g00170, Ma09_g01910, Ma09_g13090, Ma09_g30400, Ma09_g30410, Ma09_g30420, Ma09_g30440, Ma10_g11740, Ma10_g13960, Ma10_g22390, Ma11_g03310, Ma11_g15810

Alkyl-hydrocinnamate biosynthesis (5):
Ma10_g29130, Ma04_g14490, Ma11_g09490, Ma06_g13690, Ma10_g17010

Biosynthesis regulation (11):
Ma10_g18440, Ma03_g02550, Ma10_g12190, Ma09_g01110, Ma06_g07740, Ma06_g22190, Ma09_g29170, Ma06_g06830, Ma10_g26910, Ma07_g09980, Ma11_g09180

Export (7):
Ma05_g10580, Ma07_g08490, Ma04_g00370, Ma04_g00350, Ma05_g22190, Ma07_g24450, Ma08_g00660

Polyester biosynthesis (11):
Ma02_g13620, Ma01_g04800, Ma03_g14260, Ma05_g17280, Ma09_g24870, Ma05_g22640, Ma08_g22300, Ma04_g23530, Ma07_g06060, Ma04_g35750, Ma09_g19240

MapMan bin: Cell wall organisation > cutin and suberin
Identifier: 21.9
Parent bin: Cell wall organisation
Child terms with annotated genes: Cell wall organisation > cutin and suberin > cuticular lipid formation (47); Cell wall organisation > cutin and suberin > alkyl-hydrocinnamate biosynthesis (5); Cell wall organisation > cutin and suberin > biosynthesis regulation (11); Cell wall organisation > cutin and suberin > export (7); Cell wall organisation > cutin and suberin > cutin polyester biosynthesis (11)
